S-methylmethionine cycle

Organism: Sesamum indicum
Source: Plant Reactome R-SIN-1119349; GO: S-methylmethionine cycle (GO:0033528)

Inferred computationally, by protein orthology, from the curated rice pathway; names of forms and residue numbers follow that pathway's proteins.

Parent pathway: Amino acid metabolism

Steps in order:

(1) S-methyl-L-methionine+L-homocysteine->L-methionine
Equation: LHCYS + SMM -> L-Met
Location: cytosol
Catalyst: homocysteine S-methyltransferase, S-adenosylmethionine-homocysteine S-methyltransferase activity (EC 2.1.1.10)
Where:
  LHCYS = L-homocysteine
  SMM = S-methyl-L-methionine zwitterion
  L-Met = L-methionine zwitterion
  homocysteine S-methyltransferase = any of HMT-1, Homologues of homocysteine S-methyltransferase protein (LOC_OS12G41390.1)
  Homologues of homocysteine S-methyltransferase protein (LOC_OS12G41390.1) = any of SIN_1009999, SIN_1012392
Follows, from another pathway: cystathionine beta-lyase (in Methionine biosynthesis II)
Followed by: step 2

(2) Methionine S-methyltransferase
Equation: L-Met + AdoMet -> AdoHcy + SMM
Location: cytosol
Catalyst: Homologues of methionine S-methyltransferase (LOC_OS05G01470.1), methionine S-methyltransferase activity (EC 2.1.1.12)
Where:
  AdoMet = S-adenosyl-L-methionine zwitterion
  AdoHcy = S-adenosyl-L-homocysteine zwitterion
  Homologues of methionine S-methyltransferase (LOC_OS05G01470.1) = any of MMT, LOC105172497
Followed by: step 1

Genes (5): HMT-1, LOC105172497, MMT, SIN_1009999, SIN_1012392